Organism: Amazona collaria. Proteins placed by automatic annotation (unreviewed entries).

Member: thymidylate synthase (EC 2.1.1.45). Genes: ENSACOG00000007681.1 (A0A8B9IWR1)
  dUMP + (6R)-5,10-methylene-5,6,7,8-tetrahydrofolate = 7,8-dihydrofolate + dTMP [RHEA:12104]

Pathway: dTTP biosynthesis (pyrimidine metabolism) in Amazona collaria.
